# Glycerophospholipid metabolism - Streptomyces graminofaciens
KEGG pathway sgrf00564
Organism: Streptomyces graminofaciens (Prokaryotes > Bacteria > Actinomycetota > Streptomyces)
Genes are placed on KEGG's reference pathway by orthology. The organism may not use every step.
Class: Metabolism > Lipid metabolism

## Phosphatidylethanolamine (PE) biosynthesis, PA => PS => PE (module M00093, complete in this genome)
1. Phosphatidate => CDP-diacylglycerol. CTP + Phosphatidate <=> Diphosphate + CDP-diacylglycerol (R01799, EC 2.7.7.41). Catalysed by phosphatidate cytidylyltransferase: SGFS_039210, SGFS_079020.
2. CDP-diacylglycerol => Phosphatidylserine. CDP-diacylglycerol + L-Serine <=> CMP + Phosphatidylserine (R01800, EC 2.7.8.8). Catalysed by CDP-diacylglycerol---serine O-phosphatidyltransferase: SGFS_030230.
3. Phosphatidylserine => Phosphatidylethanolamine. Phosphatidylserine <=> Phosphatidylethanolamine + CO2 (R02055, EC 4.1.1.65). Catalysed by phosphatidylserine decarboxylase: SGFS_030220.

## Further reactions
  Phosphatidylcholine => Choline phosphate + 1,2-Diacyl-sn-glycerol. Phosphatidylcholine + H2O <=> 1,2-Diacyl-sn-glycerol + Choline phosphate (R01312, EC 3.1.4.3). Catalysed by phospholipase C: SGFS_027490.
  sn-Glycero-3-phosphocholine => sn-Glycerol 3-phosphate + Choline. sn-Glycero-3-phosphocholine + H2O <=> Choline + sn-Glycerol 3-phosphate (R01030, EC 3.1.4.46). Catalysed by glycerophosphoryl diester phosphodiesterase: SGFS_092280, SGFS_093690, SGFS_015210, SGFS_058920, SGFS_086680.
  sn-Glycerol 3-phosphate <=> Glycerone phosphate. sn-Glycerol 3-phosphate + NAD+ <=> Glycerone phosphate + NADH + H+ (R00842, EC 1.1.1.94). Catalysed by glycerol-3-phosphate dehydrogenase (NAD(P)+): SGFS_000650, SGFS_039780.
  1-Acyl-sn-glycerol 3-phosphate => Phosphatidate. Phosphatidate + CoA <=> 1-Acyl-sn-glycerol 3-phosphate + Acyl-CoA (R02241, EC 2.3.1.51). Catalysed by 1-acyl-sn-glycerol-3-phosphate acyltransferase: SGFS_089450, SGFS_092270, SGFS_095590, SGFS_084760.
  Glycerone phosphate => sn-Glycerol 1-phosphate. sn-Glycerol 1-phosphate + NAD+ <=> Glycerone phosphate + NADH + H+ (R05679, EC 1.1.1.261). Catalysed by glycerol-1-phosphate dehydrogenase [NAD(P)+]: SGFS_026750.
  Glycerone phosphate => sn-Glycerol 1-phosphate. sn-Glycerol 1-phosphate + NADP+ <=> Glycerone phosphate + NADPH + H+ (R05680, EC 1.1.1.261). Catalysed by glycerol-1-phosphate dehydrogenase [NAD(P)+]: SGFS_026750.
  sn-Glycerol 3-phosphate <=> Glycerone phosphate. sn-Glycerol 3-phosphate + NADP+ <=> Glycerone phosphate + NADPH + H+ (R00844, EC 1.1.1.94). Catalysed by glycerol-3-phosphate dehydrogenase (NAD(P)+): SGFS_000650, SGFS_039780.
  sn-Glycerol 3-phosphate <=> Glycerone phosphate. sn-Glycerol 3-phosphate + FAD <=> Glycerone phosphate + FADH2 (R00848, EC 1.1.5.3). Catalysed by glycerol-3-phosphate dehydrogenase: SGFS_091110, SGFS_072880.
  Phosphatidylethanolamine => Ethanolamine phosphate + 1,2-Diacyl-sn-glycerol. Phosphatidylethanolamine + H2O <=> 1,2-Diacyl-sn-glycerol + Ethanolamine phosphate (R02052, EC 3.1.4.3). Catalysed by phospholipase C: SGFS_027490.
  sn-Glycero-3-phosphoethanolamine => Ethanolamine + sn-Glycerol 3-phosphate. sn-Glycero-3-phosphoethanolamine + H2O <=> Ethanolamine + sn-Glycerol 3-phosphate (R01470, EC 3.1.4.46). Catalysed by glycerophosphoryl diester phosphodiesterase: SGFS_092280, SGFS_093690, SGFS_015210, SGFS_058920, SGFS_086680.
  CDP-diacylglycerol => Phosphatidylglycerophosphate. CDP-diacylglycerol + sn-Glycerol 3-phosphate <=> CMP + Phosphatidylglycerophosphate (R01801, EC 2.7.8.5). Catalysed by CDP-diacylglycerol---glycerol-3-phosphate 3-phosphatidyltransferase: SGFS_092690, SGFS_037940.
  Phosphatidylglycerol => 1,2-Diacyl-sn-glycerol + 1,2-Diacyl-sn-glycerol. Phosphatidylglycerol + H2O <=> 1,2-Diacyl-sn-glycerol + sn-Glycerol 3-phosphate (R02027, EC 3.1.4.3). Catalysed by phospholipase C: SGFS_027490.
  CDP-diacylglycerol + Phosphatidylglycerol => Cardiolipin. Phosphatidylglycerol + CDP-diacylglycerol <=> Cardiolipin + CMP (R02030, EC 2.7.8.41). Catalysed by cardiolipin synthase (CMP-forming): SGFS_094100.

## Modules complete in this genome
  Phosphatidylethanolamine (PE) biosynthesis, PA => PS => PE (M00093)
